L-lysine degradation via saccharopine pathway in Danio rerio

Class: Amino-acid degradation. Proteins placed by automatic annotation (unreviewed entries).

Sub-pathway: glutaryl-CoA from L-lysine
Step 1 of 6: saccharopine dehydrogenase (NAD(+), L-glutamate-forming) (EC 1.5.1.9); saccharopine dehydrogenase (NADP(+), L-lysine-forming) (EC 1.5.1.8). Genes: aass (E7FD66)
  L-saccharopine + NAD(+) + H2O = (S)-2-amino-6-oxohexanoate + L-glutamate + NADH + H(+) [RHEA:24520]
  L-saccharopine + NADP(+) + H2O = L-lysine + 2-oxoglutarate + NADPH + H(+) [RHEA:19373]

Not placed at a step:
Other members. Genes: dlst (Q7ZVL3)
